# Cell cycle organisation > DNA replication > telomere replication > telomerase ribonucleoprotein complex > reverse transcriptase protein component TERT

Organism: Sequoiadendron giganteum
Source: MapMan bin assignment (PLAZA 5.0)

Genes assigned to this bin (4):
SEGI_03843, SEGI_09183, SEGI_22370, SEGI_30633

Identifier: 13.2.5.1.1
Parent bin: Cell cycle organisation > DNA replication > telomere replication > telomerase ribonucleoprotein complex
